Organism: Phormidium yuhuli AB48, genome GCF_023983615.1 (Cyanobacteriota); 7 of 9 orthologous groups of one pathway present.

- NadB, Aspartate oxidase (COG0029; EC 1.4.3.16): NEA10_RS11085 (WP_252659912.1, 559 aa)
- NadA, Quinolinate synthase (COG0379; EC 2.5.1.72): NEA10_RS09620 (WP_252665125.1, 322 aa)
- NadC, Nicotinate-nucleotide pyrophosphorylase (COG0157; EC 2.4.2.19): NEA10_RS01550 (WP_252663469.1, 303 aa)
- PncB, Nicotinate phosphoribosyltransferase (COG1488; EC 6.3.4.21): NEA10_RS12170 (WP_252660528.1, 462 aa)
- NadD, Nicotinate mononucleotide adenylyltransferase (COG1057; EC 2.7.7.18): NEA10_RS12175 (WP_252660530.1, 195 aa)
- NadE, NAD+ synthase (COG0171; EC 6.3.1.5): NEA10_RS12185 (WP_252660534.1, 560 aa)
- PncC, Nicotinamide mononucleotide deamidase (COG1546; EC 3.5.1.42): NEA10_RS12550 (WP_252660755.1, 414 aa)
Not found in this genome: NadR (COG1056), NadR3 (COG3172)

Pathway or system: NAD biosynthesis.
